A KEGG organism pathway
Organism: Levilactobacillus namurensis (Prokaryotes > Bacteria > Bacilli > Levilactobacillus)
Projected from a reference pathway through KEGG orthologs, so not all of it need apply to this organism.

[Reaction sequence 1]
(1) D-Galactose <=> alpha-D-Galactose (R10619, EC 5.1.3.3). Catalysed by aldose 1-epimerase: RIN67_03370, RIN67_11310.
(2) alpha-D-Galactose => alpha-D-Galactose 1-phosphate. ATP + alpha-D-Galactose <=> ADP + alpha-D-Galactose 1-phosphate (R01092, EC 2.7.1.6). Catalysed by galactokinase: RIN67_03390.
(3) alpha-D-Galactose 1-phosphate + UDP-glucose <=> UDP-alpha-D-galactose + D-Glucose 1-phosphate. UDP-glucose + alpha-D-Galactose 1-phosphate <=> D-Glucose 1-phosphate + UDP-alpha-D-galactose (R00955, EC 2.7.7.12). Catalysed by UDPglucose--hexose-1-phosphate uridylyltransferase: RIN67_03400.
(4) UDP-alpha-D-galactose <=> UDP-glucose. UDP-glucose <=> UDP-alpha-D-galactose (R00291, EC 5.1.3.2). Catalysed by UDP-glucose 4-epimerase: galE (RIN67_03395).

[Further reactions]
  D-Galactose <=> D-Tagatose (R13545, EC 5.3.1.4). Catalysed by L-arabinose isomerase: araA (RIN67_04210).
  Lactose => alpha-D-Glucose + D-Galactose. Lactose + H2O <=> alpha-D-Glucose + D-Galactose (R01678, EC 3.2.1.23). Catalysed by beta-galactosidase: RIN67_00640, RIN67_00645.
  alpha-D-Glucose <=> alpha-D-Glucose 6-phosphate. ATP + alpha-D-Glucose <=> ADP + alpha-D-Glucose 6-phosphate (R01786, EC 2.7.1.2). Catalysed by glucokinase: RIN67_05690.
  Galactan => D-Galactose. Galactan + H2O <=> D-Galactose + Galactan (R01105, EC 3.2.1.23). Catalysed by beta-galactosidase: RIN67_00640, RIN67_00645; beta-galactosidase: RIN67_10750, RIN67_10765.
  alpha-D-Galactosyl-(1->3)-1D-myo-inositol <=> D-Galactose + myo-Inositol. alpha-D-Galactosyl-(1->3)-1D-myo-inositol + H2O <=> myo-Inositol + D-Galactose (R01194, EC 3.2.1.22). Catalysed by alpha-galactosidase: RIN67_01030, RIN67_09280.
  Raffinose => Sucrose. Raffinose + H2O <=> D-Galactose + Sucrose (R01103, EC 3.2.1.22). Catalysed by alpha-galactosidase: RIN67_01030, RIN67_09280.
  Sucrose => D-Glucose + D-Fructose. Sucrose + H2O <=> D-Fructose + D-Glucose (R00801, EC 3.2.1.10, 3.2.1.20). Catalysed by oligo-1,6-glucosidase: RIN67_12430, RIN67_12445; alpha-glucosidase: RIN67_11565.
  Melibiose => D-Galactose + D-Glucose. Melibiose + H2O <=> D-Galactose + D-Glucose (R01101, EC 3.2.1.22). Catalysed by alpha-galactosidase: RIN67_01030, RIN67_09280.
  Stachyose => D-Galactose + Raffinose. Stachyose + H2O <=> Raffinose + D-Galactose (R03634, EC 3.2.1.22). Catalysed by alpha-galactosidase: RIN67_01030, RIN67_09280.
  D-Gal alpha 1->6D-Gal alpha 1->6D-Glucose => Melibiose + D-Galactose. D-Gal alpha 1->6D-Gal alpha 1->6D-Glucose + H2O <=> D-Galactose + Melibiose (R05549, EC 3.2.1.22). Catalysed by alpha-galactosidase: RIN67_01030, RIN67_09280.
  D-Glucose 1-phosphate <=> UDP-glucose. UTP + D-Glucose 1-phosphate <=> Diphosphate + UDP-glucose (R00289, EC 2.7.7.9). Catalysed by UTP--glucose-1-phosphate uridylyltransferase: galU (RIN67_09815).
  D-Glucose 1-phosphate <=> alpha-D-Glucose 6-phosphate (R00959, EC 5.4.2.2). Catalysed by phosphoglucomutase: RIN67_03375.
  3-beta-D-Galactosyl-sn-glycerol <=> Glycerol + D-Galactose. 3-beta-D-Galactosyl-sn-glycerol + H2O <=> D-Galactose + Glycerol (R01104, EC 3.2.1.22). Catalysed by alpha-galactosidase: RIN67_01030, RIN67_09280.
  Epimelibiose <=> D-Mannose + D-Galactose. Epimelibiose + H2O <=> D-Mannose + D-Galactose (R01329, EC 3.2.1.22). Catalysed by alpha-galactosidase: RIN67_01030, RIN67_09280.
  Melibiitol <=> D-Sorbitol + D-Galactose. Melibiitol + H2O <=> D-Sorbitol + D-Galactose (R02926, EC 3.2.1.22). Catalysed by alpha-galactosidase: RIN67_01030, RIN67_09280.

Name of this pathway: Galactose metabolism - Levilactobacillus namurensis
KEGG pathway lna00052
Class: Metabolism > Carbohydrate metabolism

[Modules complete in this genome]
  Galactose degradation, Leloir pathway, galactose => alpha-D-glucose-1P (M00632)
  UDP-Gal biosynthesis, Gal => UDP-Gal (M00554)
